Pyruvate fermentation to lactate in Cryobacterium arcticum

Class: Fermentation. Proteins placed by automatic annotation (unreviewed entries).

Sub-pathway: (S)-lactate from pyruvate
Step 1 of 1: L-lactate dehydrogenase (EC 1.1.1.27). Genes: ldh (PA27867_1980, A0A1B1BKK3), ldh (CTB96_14160, A0A317ZRZ1)
  (S)-lactate + NAD(+) = pyruvate + NADH + H(+) [RHEA:23444]
